One subsystem of EMBL GEMs Aromatoleum aromaticum EbN1, a genome-scale metabolic model of Aromatoleum aromaticum EbN1: 4 reactions and 7 genes.
The model file names no subsystems; reactions are grouped by the subsystem or pathway that their identifiers have in BiGG, VMH, KEGG or MetaCyc, so a group may be only a fragment of its pathway.

1. 2-oxoglutarate synthase (rev), EC 1.2.7.3
   2-Oxoglutarate + CoA + H+ + Oxidized ferredoxin => CO2 + Succinyl-CoA + Reduced ferredoxin  (cytosol)
   Genes: WP_011238405.1 and WP_011255087.1

2. Pyruvate carboxylase, EC 6.4.1.1
   ATP + Bicarbonate + Pyruvate => ADP + H+ + Oxaloacetate + Phosphate  (cytosol)
   Genes: WP_011236023.1 and WP_011237926.1

3. Pyruvate dehydrogenase (dihydrolipoamide dehydrogenase) reversible, EC 1.8.1.4
   NAD+ + Dihydrolipoamide => H+ + NADH + Lipoamide  (cytosol)
   Genes: WP_011239595.1 or WP_049780274.1

4. Oxoglutarate dehydrogenase (lipoamide), EC 1.2.4.2
   2-Oxoglutarate + H+ + Lipoamide <=> CO2 + S Succinyldihydrolipoamide  (cytosol)
   Genes: WP_011239597.1

Genes: WP_011239597.1, WP_011238405.1, WP_011255087.1, WP_011236023.1, WP_011237926.1, WP_011239595.1, WP_049780274.1

Subsystem: TCA cycle